One subsystem of KBase model GCF_001269425.1, a genome-scale metabolic model of Candidatus Palibaumannia cicadellinicola: 14 reactions and 8 genes.
The model file names no subsystems; reactions are grouped by the subsystem or pathway that their identifiers have in BiGG, VMH, KEGG or MetaCyc, so a group may be only a fragment of its pathway.

1. D-glucosamine transport via PEP:Pyr PTS
   Phosphoenolpyruvate [cytosol] + GLUM [extracellular space] <=> Pyruvate [cytosol] + D-Glucosamine phosphate [cytosol]
   Genes: AB162_RS00250

2. D-fructose transport via PEP:Pyr PTS
   Phosphoenolpyruvate [cytosol] + D-Fructose [extracellular space] <=> Pyruvate [cytosol] + D-fructose-1-phosphate [cytosol]
   Genes: AB162_RS00250

3. mannitol transport via PEP:Pyr PTS
   Phosphoenolpyruvate [cytosol] + D-Mannitol [extracellular space] <=> Pyruvate [cytosol] + D-mannitol-1-phosphate [cytosol]
   Genes: AB162_RS00250

4. maltose transport via PEP:Pyr PTS
   Phosphoenolpyruvate [cytosol] + Maltose [extracellular space] <=> Pyruvate [cytosol] + maltose-6-phosphate [cytosol]
   Genes: AB162_RS00250

5. sucrose transport via PEP:Pyr PTS
   Phosphoenolpyruvate [cytosol] + Sucrose [extracellular space] <=> Pyruvate [cytosol] + 6-Phosphosucrose [cytosol]
   Genes: AB162_RS00250

6. Galactitol transport via PEP:Pyr PTS
   Phosphoenolpyruvate [cytosol] + Dulcose [extracellular space] <=> Pyruvate [cytosol] + Galactitol 1-phosphate [cytosol]
   Genes: AB162_RS00250

7. N-Acetyl-D-glucosamine transport via PEP:Pyr PTS
   Phosphoenolpyruvate [cytosol] + N-Acetyl-D-glucosamine [extracellular space] <=> Pyruvate [cytosol] + N-Acetyl-D-glucosamine 6-phosphate [cytosol]
   Genes: AB162_RS00250

8. arbutin transport via PEP:Pyr PTS
   Phosphoenolpyruvate [cytosol] + Ursin [extracellular space] <=> Pyruvate [cytosol] + Arbutin-6P [cytosol]
   Genes: AB162_RS00250

9. D-sorbitol transport via PEP:Pyr PTS
   Phosphoenolpyruvate [cytosol] + Sorbitol [extracellular space] <=> Pyruvate [cytosol] + Sorbitol 6-phosphate [cytosol]
   Genes: AB162_RS00250

10. D-mannose transport via PEP:Pyr PTS
   Phosphoenolpyruvate [cytosol] + D-Mannose [extracellular space] <=> Pyruvate [cytosol] + D-mannose-6-phosphate [cytosol]
   Genes: AB162_RS01905 or (AB162_RS01910 and AB162_RS01915 and AB162_RS00250)

11. D-glucose transport via PEP:Pyr PTS
   D-Glucose [extracellular space] + Phosphoenolpyruvate [cytosol] <=> Pyruvate [cytosol] + D-glucose-6-phosphate [cytosol]
   Genes: AB162_RS00250

12. trehalose transport via PEP:Pyr PTS
   Phosphoenolpyruvate [cytosol] + TRHL [extracellular space] <=> Pyruvate [cytosol] + Trehalose 6-phosphate [cytosol]
   Genes: AB162_RS00250

13. manganese transport in via proton symport, EC 2.A.55.-.-
   Mn2+ [extracellular space] + H+ [extracellular space] => Mn2+ [cytosol] + H+ [cytosol]
   Genes: AB162_RS01220

14. ATP phosphohydrolase (polar-amino-acid-importing), EC 3.6.3.21, 3.A.1.3.-
   H2O [cytosol] + ATP [cytosol] + L-Arginine [extracellular space] => ADP [cytosol] + Phosphate [cytosol] + L-Arginine [cytosol] + H+ [cytosol]
   Genes: AB162_RS01285 or AB162_RS01280 or AB162_RS01275

Subsystem: Transport, Inner Membrane